EMBL GEMs Massilia alkalitolerans DSM 17462: Exchange and demand reactions
Organism: Massilia alkalitolerans DSM 17462
176 reactions.

Boundary reactions, extracellular space, both ways: (S)-Propane-1,2-diol; D-Glucose; H2O; 2',3'-Cyclic AMP; 2',3'-Cyclic CMP; 2',3'-Cyclic GMP; 2',3'-Cyclic UMP; H+; 2-Phosphoglycolate; 3,4-Dihydroxybenzoate; L-Leucine; 3-Methylbutanoic acid; 4-Hydroxybenzoate; L-Alanine; Chloride; L-alanine-D-glutamate-meso-2,6-diaminoheptanedioate-D-alanine; 5-Methylthio-D-ribose; Dextrin; L-Arabinose; Acetaldehyde; Acetate; Phosphate; Inosine; Ammonium; Adenine; Agmatine; 2-Oxoglutarate; L-Malate; L-Asparagine; D-Alanine; L-Glutamine; L-Arginine; AMP; Cys-Gly; Maltose; Amylose (n=300 repeat units, alpha-1,4-glc); D Arabinose; Fe3+; L-Lysine; Ornithine; L-Aspartate; L-Phenylalanine; Arsenite; Arsenate; Potassium; L-Proline; Cellobiose; Methanol; Butanesulfonate; Butyrate (n-C4:0); Benzoate; Calcium; 1,5-Diaminopentane; Choline sulfate; Citrate; Magnesium; Mn2+; Co2+; Zinc; Succinate; Formate; Cold adapted KDO(2)-lipid (A); Oxalate; CMP; CO2; Core oligosaccharide lipid A; Cu2+; Cu+; O2; L-Glutamate; DAMP; Decanoate (n-C10:0); DCMP; Deoxycytidine; DGMP; DTMP; Phosphoethanolamine KDO(2)-lipid (A); D-Galacturonate; Ethanolamine; Ethanol; H2; Fe2+; Enterochelin; Fe-enterobactin; D-Fructose; Fumarate; Sn-Glycero-3-phosphoethanolamine; Glycerophosphoglycerol; D-Galactose; D Galactarate; D-Galactarate; Reduced glutathione; D-Glucarate; D-Glucuronate; Beta-1,3/1,4-glucan (Barley, n=6, Glc beta1->3,4 Glc); Beta-1,3/1,4-glucan (Barley, n=4, Glc beta1->3,4 Glc); Glycine betaine; Glycogen (n=1500 repeat units) (glc alpha 1,4/6 glc); Glycerol; 4-Amino-4-deoxy-L-arabinose modified core oligosaccharide lipid A (G. metallireducens, variant 1); GMP; Oxidized glutathione; Hydrogen peroxide; Guanine; Hydrogen sulfide; 3-hydroxycinnamic acid; L-Histidine; 4-Hydroxyphenylacetate; Hypoxanthine; Hexanoate (n-C6:0); Taurine; Isobutyrate; Isocitrate; L-Isoleucine; IMP; Myo-Inositol; KDO(2)-lipid IV(A); Alpha L Arabinan; Lactose; Laminaribiose; Laminarin (n=30 repeat units, beta -1,3 glc); D-Malate; Maltoheptaose; Melibiose; Molybdate; Methanesulfonate; Nitrous oxide; NMN; Nitrite; UMP; Nitrate; Nitric oxide; Uridine; (O16 antigen)x4 core oligosaccharide lipid A; Oxaloacetate; Octanoate (n-C8:0); Orotate; Phenylacetic acid; (R)-Pantothenate; Propionate (n-C3:0); Phenylpropanoate; L-Prolinylglycine; Putrescine; Pyruvate; Sulfate; L-Tryptophan; L-Tyrosine; L-Valine; Spermidine; Urea.
Boundary reactions, extracellular space, both ways: D-Ribose; Salmochelin-S4; D-Sorbitol; Shikimate; Sulfite; Sulfur; Sucrose; Toluene; Trehalose; Thiosulfate; Xanthosine 5'-phosphate; Xanthosine; Xylan (12 backbone units, 3 glcur side chain); Xylan (4 backbone units, 1 glcur side chain); Xylan (8 backbone units, 2 glcur side chain); Xylotriose; D-Xylose; Xylobiose.
Boundary reactions, cytosol, leaves the system: 2-Octaprenyl-6-hydroxyphenol; P-Cresol; 4-Hydroxy-benzyl alcohol; 5'-deoxyribose; Bis-molybdopterin guanine dinucleotide; Heme O; Lipoate (protein bound); Siroheme.